# Novobiocin biosynthesis - Acidithiobacillus caldus ATCC 51756
KEGG pathway acz00401
Organism: Acidithiobacillus caldus ATCC 51756 (Prokaryotes > Bacteria > other Pseudomonadota > Acidithiobacillus)
Derived from the reference map by orthology, which does not show that the pathway is active here.
Class: Metabolism > Biosynthesis of other secondary metabolites

[Reactions]
* L-Tyrosine <=> 3-(4-Hydroxyphenyl)pyruvate. L-Tyrosine + 2-Oxoglutarate <=> 3-(4-Hydroxyphenyl)pyruvate + L-Glutamate (R00734, EC 2.6.1.1, 2.6.1.9). Catalysed by aspartate aminotransferase: Acaty_c0938; histidinol-phosphate aminotransferase: Acaty_c0381, Acaty_c1155.
* Prephenate => 3-(4-Hydroxyphenyl)pyruvate. Prephenate + NAD+ <=> 3-(4-Hydroxyphenyl)pyruvate + CO2 + NADH + H+ (R01728, EC 1.3.1.12). Catalysed by prephenate dehydrogenase: Acaty_c1157.

[Compounds on the reference map, across all species]
L-Tyrosine; L-Proline; Prephenate; 3-(4-Hydroxyphenyl)pyruvate; Coumermycin A1; Novobiocin; Clorobiocin; 3-Dimethylallyl-4-hydroxyphenylpyruvate; 3-Dimethylallyl-4-hydroxymandelic acid; 3-Dimethylallyl-4-hydroxybenzoate; 3-Dimethylallyl-4-hydroxybenzaldehyde; 3-Dimethylallyl-beta-hydroxy-L-tyrosyl-[pcp]; L-Tyrosyl-[pcp]; beta-Hydroxy-L-tyrosyl-[pcp]; beta-Keto-L-tyrosyl-[pcp]; 2-Hydroxy-beta-keto-L-tyrosyl-[pcp]; 3-Amino-4,7-dihydroxycoumarin; 3-Amino-4,7-dihydroxy-8-chlorocoumarin; L-Prolyl-[pcp]; Chlorobiocic acid; Novclobiocin 105; Novclobiocin 104; Novobiocic acid; Demethyldecarbamoylnovobiocin; Decarbamoylnovobiocin; 3-Methylpyrrole-2,4-dicarboxylic acid; Coumermic acid; Coumermycin D; dTDP-5-dimethyl-L-lyxose; Pyrrole-2-carbonyl-[pcp]; 8-Demethylnovobiocic acid; 5-[[(4,7-Dihydroxy-2-oxo-2H-1-benzopyran-3-yl)amino]carbonyl]-4-methyl-1H-pyrrole-3-carboxylate

[Drugs]
* Coumermycin (USAN)

[Related pathways]
* Arginine and proline metabolism; Phenylalanine, tyrosine and tryptophan biosynthesis; Polyketide sugar unit biosynthesis
